AGORA2 Clostridium sporogenes PA 3679: Nucleotide salvage pathway
Organism: Clostridium sporogenes PA 3679
4 reactions and 10 genes.

1. Adenine Phosphoribosyltransferase (ADPT), EC 2.4.2.7, 2.4.2.8
   Adenine + 5-Phospho-alpha-D-ribose 1-diphosphate → AMP + Diphosphate  (cytosol)
   Genes: CLSPO_RS15775 [WP_003490675.1] or IYC_RS16255 or IYC_RS02080 or CLSPO_RS10125 [WP_003496143.1]
   Rhea 16612; KEGG R00190; MetaNetX MNXR95482

2. Guanine Phosphoribosyltransferase (GUAPRT), EC 2.4.2.22, 2.4.2.7, 2.4.2.8
   Guanine + 5-Phospho-alpha-D-ribose 1-diphosphate → GMP + Diphosphate  (cytosol)
   Genes: IYC_RS02850 or IYC_RS06990
   Rhea 25427; KEGG R01229; MetaNetX MNXR100409

3. Hypoxanthine Phosphoribosyltransferase (Hypoxanthine) (HXPRT), EC 2.4.2.8
   Hypoxanthine + 5-Phospho-alpha-D-ribose 1-diphosphate → IMP + Diphosphate  (cytosol)
   Genes: IYC_RS02850 or IYC_RS06990
   Rhea 17976; KEGG R01132; MetaNetX MNXR100752

4. uracil phosphoribosyltransferase (UPPRT), EC 2.4.2.9
   5-Phospho-alpha-D-ribose 1-diphosphate + uracil → Diphosphate + UMP  (cytosol)
   Genes: (IYC_RS14915 or IYC_RS06085) and (upp [WP_003491885.1] or IYC_RS14915 or IYC_RS12045 or IYC_RS06085)
   KEGG R00966; MetaNetX MNXR105142